L-histidine degradation into L-glutamate in Acinetobacter tjernbergiae DSM 14971 = CIP 107465

Class: Amino-acid degradation. Proteins placed by automatic annotation (unreviewed entries).

Sub-pathway: N-formimidoyl-L-glutamate from L-histidine
Step 1 of 3: histidine ammonia-lyase (EC 4.3.1.3). Genes: hutH (F990_01003, V2V2G4)
  L-histidine = trans-urocanate + NH4(+) [RHEA:21232]
Step 2 of 3: urocanate hydratase (EC 4.2.1.49). Genes: hutU (F990_01002, V2V6F9)
  4-imidazolone-5-propanoate = trans-urocanate + H2O [RHEA:13101]
Step 3 of 3: imidazolonepropionase (EC 3.5.2.7). Genes: hutI (F990_01005, V2W8U6)
  4-imidazolone-5-propanoate + H2O = N-formimidoyl-L-glutamate [RHEA:23660]

Sub-pathway: L-glutamate from N-formimidoyl-L-glutamate (hydrolase route)
Step 1 of 1: formimidoylglutamase (EC 3.5.3.8). Genes: hutG (F990_01006, V2V6B0)
  N-formimidoyl-L-glutamate + H2O = formamide + L-glutamate [RHEA:22492]
